A KEGG organism pathway
Organism: Paracidovorax avenae (Prokaryotes > Bacteria > Betaproteobacteria > Paracidovorax)
Projected from a reference pathway through KEGG orthologs, so not all of it need apply to this organism.

## Reaction sequence 1
1. D-Glucose 1-phosphate => dTDP-glucose. dTTP + D-Glucose 1-phosphate <=> Diphosphate + dTDP-glucose (R02328, EC 2.7.7.24). Catalysed by glucose-1-phosphate thymidylyltransferase: Acav_4033.
2. dTDP-glucose => dTDP-4-oxo-6-deoxy-D-glucose. dTDP-glucose <=> dTDP-4-oxo-6-deoxy-D-glucose + H2O (R06513, EC 4.2.1.46). Catalysed by dTDP-glucose 4,6-dehydratase: Acav_4035.
3. dTDP-4-oxo-6-deoxy-D-glucose <=> dTDP-4-dehydro-beta-L-rhamnose (R06514, EC 5.1.3.13). Catalysed by dTDP-4-dehydrorhamnose 3,5-epimerase: Acav_4032.
4. dTDP-4-dehydro-beta-L-rhamnose => dTDP-L-rhamnose. dTDP-L-rhamnose + NADP+ <=> dTDP-4-dehydro-beta-L-rhamnose + NADPH + H+ (R02777, EC 1.1.1.133). Catalysed by dTDP-4-dehydrorhamnose reductase: Acav_4034.

## Reaction sequence 2
1. GDP-mannose => GDP-4-dehydro-6-deoxy-D-mannose. GDP-mannose <=> GDP-4-dehydro-6-deoxy-D-mannose + H2O (R00888, EC 4.2.1.47). Catalysed by GDPmannose 4,6-dehydratase: Acav_0929.
2. GDP-4-dehydro-6-deoxy-D-mannose => GDP-4-dehydro-3,6-dideoxy-alpha-D-mannose. GDP-4-dehydro-6-deoxy-D-mannose + L-Glutamate <=> GDP-4-dehydro-3,6-dideoxy-alpha-D-mannose + 2-Oxoglutarate + Ammonia (R11409, EC 4.2.1.168). Catalysed by GDP-4-dehydro-6-deoxy-alpha-D-mannose 3-dehydratase: Acav_0931.
3. GDP-4-dehydro-3,6-dideoxy-alpha-D-mannose => GDP-beta-L-colitose. GDP-beta-L-colitose + NAD+ <=> GDP-4-dehydro-3,6-dideoxy-alpha-D-mannose + NADH + H+ (R10420, EC 1.1.1.356). Catalysed by GDP-L-colitose synthase: Acav_0930. Alternatively: GDP-beta-L-colitose + NADP+ <=> GDP-4-dehydro-3,6-dideoxy-alpha-D-mannose + NADPH + H+ (R10421, EC 1.1.1.356). Catalysed by GDP-L-colitose synthase: Acav_0930.

## Reaction sequence 3
1. D-Fructose 6-phosphate => D-Mannose 6-phosphate. D-Mannose 6-phosphate <=> D-Fructose 6-phosphate (R00772, EC 5.3.1.8). Catalysed by mannose-1-phosphate guanylyltransferase / mannose-6-phosphate isomerase: Acav_0920.
2. D-Mannose 6-phosphate <=> D-Mannose 1-phosphate (R01818, EC 5.4.2.8). Catalysed by phosphomannomutase: Acav_2423.
3. D-Mannose 1-phosphate <=> GDP-mannose. GTP + D-Mannose 1-phosphate <=> Diphosphate + GDP-mannose (R00885, EC 2.7.7.13). Catalysed by mannose-1-phosphate guanylyltransferase / mannose-6-phosphate isomerase: Acav_0920.
4. GDP-mannose => GDP-4-dehydro-6-deoxy-D-mannose. Reaction R00888 (Acav_0929), as in step 1 of reaction sequence 2.
5. GDP-4-dehydro-6-deoxy-D-mannose => GDP-4-amino-4,6-dideoxy-alpha-D-mannose. GDP-4-amino-4,6-dideoxy-alpha-D-mannose + 2-Oxoglutarate <=> GDP-4-dehydro-6-deoxy-D-mannose + L-Glutamate (R10460, EC 2.6.1.102). Catalysed by perosamine synthetase: Acav_4233.

## Further reactions
  CDP-4-dehydro-6-deoxy-D-glucose => CDP-4-dehydro-3,6-dideoxy-D-glucose. CDP-4-dehydro-3,6-dideoxy-D-glucose + NAD+ + H2O <=> CDP-4-dehydro-6-deoxy-D-glucose + NADH + H+ (R03391, EC 1.17.1.1). Catalysed by CDP-4-dehydro-6-deoxyglucose reductase, E3: Acav_3186; CDP-4-dehydro-6-deoxyglucose reductase, E1: Acav_0931.
  CDP-4-dehydro-6-deoxy-D-glucose => CDP-4-dehydro-3,6-dideoxy-D-glucose. CDP-4-dehydro-3,6-dideoxy-D-glucose + NADP+ + H2O <=> CDP-4-dehydro-6-deoxy-D-glucose + NADPH + H+ (R03392, EC 1.17.1.1). Catalysed by CDP-4-dehydro-6-deoxyglucose reductase, E3: Acav_3186; CDP-4-dehydro-6-deoxyglucose reductase, E1: Acav_0931.
  dTDP-4-oxo-6-deoxy-D-glucose => dTDP-4-amino-4,6-dideoxy-D-galactose. dTDP-4-amino-4,6-dideoxy-D-galactose + 2-Oxoglutarate <=> dTDP-4-oxo-6-deoxy-D-glucose + L-Glutamate (R04438, EC 2.6.1.59). Catalysed by dTDP-4-amino-4,6-dideoxygalactose transaminase: Acav_0925.
  GDP-4-dehydro-6-deoxy-D-mannose => GDP-L-fucose. GDP-L-fucose + NADP+ <=> GDP-4-dehydro-6-deoxy-D-mannose + NADPH + H+ (R05692, EC 1.1.1.271). Catalysed by GDP-L-fucose synthase: Acav_0930.
  UDP-N-acetyl-alpha-D-glucosamine <=> UDP-N-acetyl-D-mannosamine (R00420, EC 5.1.3.14). Catalysed by UDP-N-acetylglucosamine 2-epimerase (non-hydrolysing): Acav_2517, Acav_0926.
  D-Glucose 1-phosphate <=> UDP-glucose. UTP + D-Glucose 1-phosphate <=> Diphosphate + UDP-glucose (R00289, EC 2.7.7.9). Catalysed by UTP--glucose-1-phosphate uridylyltransferase: Acav_3171.
  N-Acetyl-alpha-D-glucosamine 1-phosphate => UDP-N-acetyl-alpha-D-glucosamine. UTP + N-Acetyl-alpha-D-glucosamine 1-phosphate <=> Diphosphate + UDP-N-acetyl-alpha-D-glucosamine (R00416, EC 2.7.7.23). Catalysed by bifunctional UDP-N-acetylglucosamine pyrophosphorylase / glucosamine-1-phosphate N-acetyltransferase: Acav_3948.

## Other genes on the map
  Acav_1015: UDP-glucose 4-epimerase [K01784; EC 5.1.3.2]

Name of this pathway: O-Antigen nucleotide sugar biosynthesis - Paracidovorax avenae
KEGG pathway aaa00541
Class: Metabolism > Glycan biosynthesis and metabolism

## Modules complete in this genome
  CMP-KDO biosynthesis, ribulose-5P => CMP-KDO (M00063)
  dTDP-L-Rha biosynthesis, Glc-1P => dTDP-L-Rha (M00793)
  GDP-L-Fuc biosynthesis, GDP-Man => GDP-L-Fuc (M01016)
  GDP-L-Col biosynthesis, GDP-Man => GDP-L-Col (M01017)
  GDP-D-Rha4N biosynthesis, Fru-6P => GDP-D-Rha4N (M01006)
